Organism: Cellulosilyticum lentocellum DSM 5427. Proteins placed by automatic annotation (unreviewed entries).

Sub-pathway: biotin from 7,8-diaminononanoate
Step 2 of 2: biotin synthase (EC 2.8.1.6). Genes: bioB (Clole_0350, F2JJQ5)
  (4R,5S)-dethiobiotin + (sulfur carrier)-SH + 2 reduced [2Fe-2S]-[ferredoxin] + 2 S-adenosyl-L-methionine = (sulfur carrier)-H + biotin + 2 5'-deoxyadenosine + 2 L-methionine + 2 oxidized [2Fe-2S]-[ferredoxin] [RHEA:22060]

Pathway: biotin biosynthesis (cofactor biosynthesis) in Cellulosilyticum lentocellum DSM 5427.
